FoF1-type ATP synthase in Massilia putida 6NM-7

Genome GCF_001941825.1 (Betaproteobacteria); 9 of 12 orthologous groups present.

- AtpA, FoF1-type ATP synthase, alpha subunit (COG0056; EC 7.1.2.2): BVG12_RS20195 (WP_075793965.1, 511 aa)
  ATP + H2O + 4 H(+)(in) = ADP + phosphate + 5 H(+)(out)
- AtpD, FoF1-type ATP synthase, beta subunit (COG0055; EC 7.1.2.2): BVG12_RS20205 (WP_075793967.1, 467 aa)
  ATP + H2O + 4 H(+)(in) = ADP + phosphate + 5 H(+)(out)
- AtpG, FoF1-type ATP synthase, gamma subunit (COG0224; EC 7.1.2.2): BVG12_RS20200 (WP_075793966.1, 293 aa)
  ATP + H2O + 4 H(+)(in) = ADP + phosphate + 5 H(+)(out)
- AtpH, FoF1-type ATP synthase, delta subunit (COG0712; EC 7.1.2.2): BVG12_RS20190 (WP_075793964.1, 177 aa)
  ATP + H2O + 4 H(+)(in) = ADP + phosphate + 5 H(+)(out)
- AtpC, FoF1-type ATP synthase, epsilon subunit (COG0355; EC 7.1.2.2): BVG12_RS20210 (WP_075793968.1, 141 aa)
  ATP + H2O + 4 H(+)(in) = ADP + phosphate + 5 H(+)(out)
- AtpB, FoF1-type ATP synthase, membrane subunit a (COG0356; EC 7.1.2.2): BVG12_RS20175 (WP_075793962.1, 276 aa)
  ATP + H2O + 4 H(+)(in) = ADP + phosphate + 5 H(+)(out)
- AtpF, FoF1-type ATP synthase, membrane subunit b or b' (COG0711; EC 7.1.2.2): BVG12_RS20185 (WP_075793963.1, 156 aa)
  ATP + H2O + 4 H(+)(in) = ADP + phosphate + 5 H(+)(out)
- AtpE, FoF1-type ATP synthase, membrane subunit c/Archaeal/vacuolar-type H+-ATPase, subunit K (COG0636; EC 7.1.2.2): BVG12_RS20180 (WP_036171449.1, 80 aa)
  ATP + H2O + 4 H(+)(in) = ADP + phosphate + 5 H(+)(out)
- AtpI, FoF1-type ATP synthase accessory protein AtpI (COG3312; EC 7.1.2.2): BVG12_RS20170 (WP_075793961.1, 114 aa)
  ATP + H2O + 4 H(+)(in) = ADP + phosphate + 5 H(+)(out)
Not found in this genome: AtpZ (COG5336), Atp1 (COG5756), AtpR (COG5757)
